Protein glycosylation in Rothia mucilaginosa DY-18

Class: Protein modification. Proteins placed by automatic annotation (unreviewed entries).

Other members. Genes: RMDY18_16040 (D2NP68)
